Organism: Tuber aestivum. Proteins placed by automatic annotation (unreviewed entries).

Other members. Genes: GSTUAT00004257001 (A0A292PYU3)

Pathway: iron-sulfur cluster biosynthesis (cofactor biosynthesis) in Tuber aestivum.
